Glutamate metabolism in Clostridium chauvoei JF4335
Subsystem of AGORA2 Clostridium chauvoei JF4335, a genome-scale metabolic model of Clostridium chauvoei JF4335, version 2.01. It holds 5 reactions and 6 genes.

1. glutamate racemase (GLUR), EC 5.1.1.3
   D-Glutamate <=> L-glutamate  (cytosol)
   Genes: CCH01_RS00345
   MetaNetX MNXR31606

2. Glutamine Synthetase (GLNS), EC 6.3.1.2
   ATP + L-glutamate + Ammonium => ADP + L-glutamine + proton + hydrogenphosphate  (cytosol)
   Genes: CCH01_RS00340
   Rhea 16172; KEGG R00253; MetaNetX MNXR100024

3. glutaminase (GLUN), EC 1.4.1.13, 1.4.7.1, 3.5.1.2, 3.5.1.38, 4.3.3.6, 6.3.4.2, 6.3.5.2, 6.3.5.4, 6.3.5.5
   L-glutamine + Water => L-glutamate + Ammonium  (cytosol)
   Genes: CCH01_RS08680 or CCH01_RS04995
   Rhea 15892; KEGG R00256; MetaNetX MNXR100030

4. glutamate dehydrogenase (NADP) (GLUDy), EC 1.4.1.4
   L-glutamate + Water + Nicotinamide adenine dinucleotide phosphate <=> 2-Oxoglutarate + proton + Nicotinamide adenine dinucleotide phosphate - reduced + Ammonium  (cytosol)
   Genes: CCH01_RS04035
   MetaNetX MNXR82980

5. L-Glutamate:NADP+ oxidoreductase (transaminating) (GLUOX), EC 1.4.1.13
   2 L-glutamate + Nicotinamide adenine dinucleotide phosphate <=> 2-Oxoglutarate + L-glutamine + proton + Nicotinamide adenine dinucleotide phosphate - reduced  (cytosol)
   Genes: unknown gene and CCH01_RS10435
   MetaNetX MNXR31609